Hopanoid biosynthesis in Leekyejoonella antrihumi

Class: Secondary metabolite biosynthesis. Proteins placed by automatic annotation (unreviewed entries).

Other members. Genes: shc (FGL98_05615, A0A563E563)
